Pathway: Herpes simplex virus 1 infection - Vidua chalybeata (village indigobird)
KEGG pathway vcha05168
Organism: Vidua chalybeata (village indigobird) (Eukaryotes > Animals > Birds > Passeriformes)
Genes are placed on KEGG's reference pathway by orthology. The organism may not use every step.
Only part of this genome's gene assignments is listed here.
Class: Human Diseases > Infectious disease: viral

## Interactions and regulation (reference wiring, genes placed by orthology)
- TRAF2/TRAF5 acts indirectly on CHUK/IKBKB/IKBKG (phosphorylation).
- CHUK/IKBKB/IKBKG phosphorylates NFKBIA.
- The complex of ITGA5 + ITGB3 activates SRC.
- SRC activates SYK.
- SYK activates CARD9.
- 128786927 [TLR2] activates MYD88.
- MYD88 activates the complex of IRAK4 + TRAF6.
- The complex of IRAK4 + TRAF6 activates CHUK and the complex of TAB1/TAB2 + MAP3K7.
- The complex of TAB1/TAB2 + MAP3K7 activates CHUK/IKBKB/IKBKG.
- NFKB1 induces expression of 128783552 [BIRC2_3] and NFKB1.
- TLR3 activates TICAM1.
- TICAM1 activates the complex of IRAK4 + TRAF6.
- NFKB1 induces expression of 128800990 [IL1B], 128798189 [CCL5], IL6 and IL12B/128786570 [IL12B].
- RIGI activates MAVS.
- MAVS activates the complex of IRAK4 + TRAF6 and TRAF3.
- TRAF3 activates TBK1.
- IFIH1 activates MAVS.
- PPP1CB/PPP1CA/PPP1CC inhibits EIF2S1 by dephosphorylation.
- IFNG activates IFNGR1/IFNGR2.
- IFNGR1/IFNGR2 binds JAK1/JAK2.
- JAK1/JAK2 activates STAT1 by phosphorylation.
- IFNAR2 binds JAK1.
- JAK1 activates STAT1 by phosphorylation.
- SOCS3 inhibits JAK1.
- CD74 binds 128801798 [MHC2].
- SRPK1 activates SRSF1 group (SRSF1, SRSF3, SRSF5, SRSF6, SRSF4, 128789193 [SRSF4_5_6], 128785514 [SRSF7]) by phosphorylation.
- PIK3CB group (PIK3CB, PIK3CA, PIK3CD, PIK3R1, PIK3R3, PIK3R2) activates Phosphatidylinositol-3,4,5-trisphosphate.
- Phosphatidylinositol-3,4,5-trisphosphate activates AKT3/AKT1.
- AKT3/AKT1 inhibits the complex of TSC1 + TSC2.
- The complex of TSC1 + TSC2 inhibits RHEB.
- RHEB activates MTOR.
- MTOR inhibits EIF4EBP1.
- FASLG activates FAS.
- FAS activates FADD.
- TNFRSF1A indirectly activates TRADD.
- TRADD activates FADD.
- BCL2 inhibits BAK1.
- BAK1 activates 128798195 [CYC].
- 128798195 [CYC] activates CASP9.
- CASP9 activates CASP3.
- APAF1 activates CASP9.

## Genes
- PIK3CB (128792956): phosphatidylinositol-4,5-bisphosphate 3-kinase catalytic subunit alpha/beta/delta [K00922; EC 2.7.1.153]
- PIK3CA (128793042): phosphatidylinositol-4,5-bisphosphate 3-kinase catalytic subunit alpha/beta/delta [K00922; EC 2.7.1.153]
- PIK3CD (128798989): phosphatidylinositol-4,5-bisphosphate 3-kinase catalytic subunit alpha/beta/delta [K00922; EC 2.7.1.153]
- APAF1 (128788592): apoptotic protease-activating factor [K02084]
- BCL2 (128797068): apoptosis regulator Bcl-2 [K02161]
- CASP3 (128786656): caspase 3 [K02187; EC 3.4.22.56]
- FADD (128789432): FAS-associated death domain protein [K02373]
- NFKB1 (128787060): nuclear factor NF-kappa-B p105 subunit [K02580]
- PIK3R1 (128781713): phosphoinositide-3-kinase regulatory subunit alpha/beta/delta [K02649]
- PIK3R3 (128792004): phosphoinositide-3-kinase regulatory subunit alpha/beta/delta [K02649]
- PIK3R2 (128800581): phosphoinositide-3-kinase regulatory subunit alpha/beta/delta [K02649]
- TNFRSF1A (128784028): tumor necrosis factor receptor superfamily member 1A [K03158]
- TRADD (128793691): tumor necrosis factor receptor type 1-associated DEATH domain protein [K03171]
- TRAF2 (128798683): TNF receptor-associated factor 2 [K03173; EC 2.3.2.27]
- TRAF3 (128789210): TNF receptor-associated factor 3 [K03174]
- TRAF6 (128789782): TNF receptor-associated factor 6 [K03175; EC 2.3.2.27]
- EIF2S1 (128790203): translation initiation factor 2 subunit 1 [K03237]
- EIF2B5 (128792700): translation initiation factor eIF-2B subunit epsilon [K03240]
- EIF2B3 (128792438): translation initiation factor eIF-2B subunit gamma [K03241]
- EIF2B2 (128790290): translation initiation factor eIF-2B subunit beta [K03754]
- C3 (128802071): complement component 3 [K03990]
- FASLG (128792512): tumor necrosis factor ligand superfamily member 6 [K04389]
- FAS (128791299): tumor necrosis factor receptor superfamily member 6 [K04390]
- CASP9 (128799011): caspase 9 [K04399; EC 3.4.22.62]
- TAB1 (128787787): TAK1-binding protein 1 [K04403]
- TAB2 (128785938): TAK1-binding protein 2 [K04404]
- MAP3K7 (128785002): mitogen-activated protein kinase kinase kinase 7 [K04427; EC 2.7.11.25]
- JAK2 (128781798): Janus kinase 2 [K04447; EC 2.7.10.2]
- AKT3 (128785101): RAC serine/threonine-protein kinase [K04456; EC 2.7.11.1]
- AKT1 (128789564): RAC serine/threonine-protein kinase [K04456; EC 2.7.11.1]
- CHUK (128791441): inhibitor of nuclear factor kappa-B kinase subunit alpha [K04467; EC 2.7.11.10]
- 128800990: interleukin 1 beta [K04519]
- BCL2L1 (128796791): Bcl-2-like 1 (apoptosis regulator Bcl-X) [K04570]
- IFNG (128788295): interferon gamma [K04687]
- SOCS3 (128797862): suppressor of cytokine signaling 3 [K04696]
- MYD88 (128797427): myeloid differentiation primary response protein MyD88 [K04729]
- IRAK4 (128787813): interleukin-1 receptor-associated kinase 4 [K04733; EC 2.7.11.1]
- NFKBIA (128789094): NF-kappa-B inhibitor alpha [K04734]
- IFNAR2 (128782754): interferon receptor 2 [K05131]
- IFNGR1 (128785399): interferon gamma receptor 1 [K05132]
- IFNGR2 (128782767): interferon gamma receptor 2 [K05133]
- TLR3 (128786662): toll-like receptor 3 [K05401]
- IL6 (128783427): interleukin 6 [K05405]
- TBK1 (128788206): TANK-binding kinase 1 [K05410; EC 2.7.11.10]
- 128786570: interleukin 12B [K05425]
- IL12B (128795779): interleukin 12B [K05425]
- SRC (128796635): tyrosine-protein kinase Src [K05704; EC 2.7.10.2]
- TICAM1 (128800484): toll-like receptor adapter molecule 1 [K05842]
- SYK (128802458): spleen tyrosine kinase [K05855; EC 2.7.10.2]
- NECTIN1 (128799163): poliovirus receptor-related protein 1 [K06081]
- PPP1CB (128785127): serine/threonine-protein phosphatase PP1 catalytic subunit [K06269; EC 3.1.3.16]
- PPP1CA (128790032): serine/threonine-protein phosphatase PP1 catalytic subunit [K06269; EC 3.1.3.16]
- PPP1CC (128797244): serine/threonine-protein phosphatase PP1 catalytic subunit [K06269; EC 3.1.3.16]
- ITGA5 (128801428): integrin alpha 5 [K06484]
- ITGB3 (128800228): integrin beta 3 [K06493]
- CD74 (128795573): CD74 antigen [K06505]
- 128801798: MHC class II antigen [K06752]
- MTOR (128798811): serine/threonine-protein kinase mTOR [K07203; EC 2.7.11.1]
- EIF4EBP1 (128800857): eukaryotic translation initiation factor 4E binding protein 1 [K07205]
- TSC1 (128798379): tuberous sclerosis 1 [K07206]
- TSC2 (128795935): tuberous sclerosis 2 [K07207]
- RHEB (128791198): Ras homolog enriched in brain [K07208]
- IKBKB (128800921): inhibitor of nuclear factor kappa-B kinase subunit beta [K07209; EC 2.7.11.10]
- IKBKG (128801835): inhibitor of nuclear factor kappa-B kinase subunit gamma [K07210]
- PTPN11 (128797222): tyrosine-protein phosphatase non-receptor type 11 [K07293; EC 3.1.3.48]
- B2M (128794747): beta-2-microglobulin [K08055]
- PDIA3 (128794792): protein disulfide-isomerase A3 [K08056; EC 5.3.4.1]
- CALR (128782622): calreticulin [K08057]
- 128798195: cytochrome c [K08738]
- POU2F1 (128783515): POU domain transcription factor, class 2 [K09364]
- POU2F3 (128799198): POU domain transcription factor, class 2 [K09364]
- TRAF5 (128786302): TNF receptor-associated factor 5 [K09849]
- 128786927: toll-like receptor 2 type-2 [K10159]
- JAK1 (128792315): Janus kinase 1 [K11217; EC 2.7.10.2]
- STAT1 (128790843): signal transducer and activator of transcription 1 [K11220]
- 128798189: C-C motif chemokine 5 [K12499]
- RIGI (128802499): ATP-dependent RNA helicase DDX58 [K12646; EC 5.6.2.6]
- IFIH1 (128790564): interferon-induced helicase C domain-containing protein 1 [K12647; EC 5.6.2.6]
- MAVS (128787618): mitochondrial antiviral-signaling protein [K12648]
- CARD9 (128798708): caspase recruitment domain-containing protein 9 [K12794]
- ALYREF (128797772): THO complex subunit 4 [K12881]
- SRSF1 (128798068): serine/arginine-rich splicing factor 1 [K12890]
- SRSF3 (128799470): serine/arginine-rich splicing factor 3 [K12892]
- 128789193: serine/arginine-rich splicing factor 4/5/6 [K12893]
- SRSF5 (128789194): serine/arginine-rich splicing factor 4/5/6 [K12893]
- SRSF6 (128796754): serine/arginine-rich splicing factor 4/5/6 [K12893]
- SRSF4 (128799837): serine/arginine-rich splicing factor 4/5/6 [K12893]
- 128785514: serine/arginine-rich splicing factor 7 [K12896]
- BAK1 (128799347): Bcl-2 homologous antagonist/killer [K14021]
- SRPK1 (128799512): serine/threonine-protein kinase SRPK1 [K15409; EC 2.7.11.1]
- 128783552: baculoviral IAP repeat-containing protein 2/3 [K16060]
